MapMan bin: Multi-process regulation > Programmed Cell Death (PCD) system > vacuole-mediated cell death > cysteine proteinase (VPE)
Species: Actinidia chinensis
Database: MapMan bin assignment (PLAZA 5.0)
Identifier: 27.2.4.1
Parent bin: Multi-process regulation > Programmed Cell Death (PCD) system > vacuole-mediated cell death

Genes assigned to this bin (7):
- Actinidia01205
- Actinidia02103
- Actinidia14449
- Actinidia14702
- Actinidia18196
- Actinidia18197
- Actinidia30301
